Organism: Companilactobacillus tucceti DSM 20183. Proteins placed by automatic annotation (unreviewed entries).

Sub-pathway: UMP from uracil
Step 1 of 1: uracil phosphoribosyltransferase (EC 2.4.2.9). Genes: upp (FC72_GL000308, A0A0R1IZF6)
  UMP + diphosphate = 5-phospho-alpha-D-ribose 1-diphosphate + uracil [RHEA:13017]

Pathway: UMP biosynthesis via salvage pathway (pyrimidine metabolism) in Companilactobacillus tucceti DSM 20183.
